Target: A6IEY3
Organism: Rattus norvegicus (translated from human by orthology)
Evidence: text mining, prediction, high-throughput screens or automatic expansion of pathway diagrams; not curated as such by hand
Identifier: A6IEY3

Text-mined or predicted regulation:
1. Spi1 induces transcription of A6IEY3 [ExTRI; PMID 21094529]
2. Transcription factors without a cited paper, each regulates transcription of A6IEY3: A6K0R2, Hes1, Lyl1, Satb1 [ReMap, DoRothEA confidence D]